Organism: Smittium culicis. Proteins placed by automatic annotation (unreviewed entries).

Member: 2-(3-amino-3-carboxypropyl)histidine synthase (EC 2.5.1.108). Genes: AYI70_g6714 (A0A1R1XNQ0)
  L-histidyl-[translation elongation factor 2] + S-adenosyl-L-methionine = 2-[(3S)-amino-3-carboxypropyl]-L-histidyl-[translation elongation factor 2] + S-methyl-5'-thioadenosine + H(+) [RHEA:36783]
Member: diphthine methyl ester synthase (EC 2.1.1.314). Genes: AYI69_g7919 (A0A1R1XNK9), AYI69_g6614 (A0A1R1XXW7), AYI70_g4482 (A0A1R1XYT7)
  2-[(3S)-amino-3-carboxypropyl]-L-histidyl-[translation elongation factor 2] + 4 S-adenosyl-L-methionine = diphthine methyl ester-[translation elongation factor 2] + 4 S-adenosyl-L-homocysteine + 3 H(+) [RHEA:42652]
Member. Genes: AYI70_g7292 (A0A1R1XLB8)
  [3Fe-4S](1+)-[protein] + Fe(2+)-[Dph3] = [3Fe-4S](0)-[protein] + Fe(3+)-[Dph3] [RHEA:71235]
  2 [3Fe-4S](0)-[protein] + 2 Fe(2+)-[Dph3] + NADH = 2 [4Fe-4S](1+)-[protein] + 2 [Dph3] + NAD(+) + H(+) [RHEA:71239]
Other members. Genes: AYI70_g9044 (A0A1R1XD47), AYI69_g3780 (A0A1R1YIR4)

Pathway: peptidyl-diphthamide biosynthesis (protein modification) in Smittium culicis.
